Organism: Homo sapiens
Evidence: text mining, prediction, high-throughput screens or automatic expansion of pathway diagrams; not curated as such by hand

Text-mined or predicted regulation:
1. AR (Androgen receptor) regulates transcription of [this gene product] [HTRIdb, PAZAR, DoRothEA confidence D; PMID 20610535]
2. Transcription factors without a cited paper, each regulates transcription of [this gene product]: CTCF, E2F1, EGR1, FOS, FOXA1, GATA2, GATA3, MITF, RUNX1, SOX2, TAL1, TFAP2C, TP53 [PAZAR, DoRothEA confidence D]

Intercellular roles and location: ion channel, transmembrane, transporter

Target: TMC3
Identifier: Q7Z5M5
Protein name: Transmembrane channel-like protein 3